Gut microbiome atlas model msp_1557: genome-scale metabolic model of unclassified Eggerthellaceae (metagenomic species pangenome msp_1557)
An automatically built model of a metagenomic species pangenome from the Human Gut Microbiome Atlas. It has no gene rules.

The model has 895 reactions, 932 metabolites and 0 genes. Metabolites by compartment: cytosol 827, boundary 104, extracellularC 1.
The model file names no subsystems; reactions are grouped by the subsystem or pathway that their identifiers have in BiGG, VMH, KEGG or MetaCyc, so a group may be only a fragment of its pathway.

Subsystems (reactions, genes):
- Reactions with no subsystem: 267, 0
- Transport: 115, 0
- Exchange and demand reactions: 95, 0
- Purine metabolism: 33, 0
- Fatty acid biosynthesis: 32, 0
- Pyrimidine metabolism: 21, 0
- Cysteine and methionine metabolism: 16, 0
- Porphyrin and chlorophyll metabolism: 14, 0
- Alanine, aspartate and glutamate metabolism: 14, 0
- Aminoacyl-tRNA biosynthesis: 14, 0
- Lysine biosynthesis: 13, 0
- Glycolysis / Gluconeogenesis: 11, 0
- Folate biosynthesis: 11, 0
- Phenylalanine, tyrosine and tryptophan biosynthesis: 11, 0
- Terpenoid backbone biosynthesis: 11, 0
- Glycine, serine and threonine metabolism: 10, 0
- Amino sugar and nucleotide sugar metabolism: 10, 0
- Arginine and proline metabolism: 10, 0
- Pantothenate and CoA biosynthesis: 9, 0
- Nicotinate and nicotinamide metabolism: 9, 0
- Valine, leucine and isoleucine biosynthesis: 9, 0
- One carbon pool by folate: 8, 0
- Citrate cycle (TCA cycle): 7, 0
- Ubiquinone and other terpenoid-quinone biosynthesis: 7, 0
- Pentose phosphate pathway: 7, 0
- Peptidoglycan biosynthesis: 7, 0
- Thiamine metabolism: 6, 0
- Vitamin B6 metabolism: 5, 0
- Pyruvate metabolism: 5, 0
- Glyoxylate and dicarboxylate metabolism: 5, 0
- Glycerophospholipid metabolism: 5, 0
- Propanoate metabolism: 5, 0
- Glycerolipid metabolism: 5, 0
- Drug metabolism - other enzymes: 5, 0
- Nitrogen metabolism: 4, 0
- Glutathione metabolism: 4, 0
- Taurine and hypotaurine metabolism: 3, 0
- D-Glutamine and D-glutamate metabolism: 3, 0
- Phenylalanine metabolism: 3, 0
- Valine, leucine and isoleucine degradation: 3, 0
- Butanoate metabolism: 3, 0
- Cyanoamino acid metabolism: 3, 0
- Benzoate degradation: 3, 0
- Methane metabolism: 2, 0
- Riboflavin metabolism: 2, 0
- Galactose metabolism: 2, 0
- D-Alanine metabolism: 2, 0
- Synthesis and degradation of ketone bodies: 2, 0
- Fructose and mannose metabolism: 2, 0
- Biotin metabolism: 2, 0
- Histidine metabolism: 2, 0
- Butirosin and neomycin biosynthesis: 2, 0
- adenosylcobalamin biosynthesis II (aerobic): 2, 0
- superpathway of fatty acid biosynthesis II (plant): 2, 0
- (aminomethyl)phosphonate degradation: 1, 0
- superoxide radicals degradation: 1, 0
- Carbon fixation pathways in prokaryotes: 1, 0
- superpathway of chorismate metabolism: 1, 0
- beta-Alanine metabolism: 1, 0
- Sulfur metabolism: 1, 0
- beta-alanine biosynthesis II: 1, 0
- Starch and sucrose metabolism: 1, 0
- Carbon fixation in photosynthetic organisms: 1, 0
- succinoglycan biosynthesis: 1, 0
- L-lysine biosynthesis I: 1, 0
- Streptomycin biosynthesis: 1, 0
- Tyrosine metabolism: 1, 0
- Tryptophan metabolism: 1, 0
- Lysine degradation: 1, 0
- superpathway of seleno-compound metabolism: 1, 0
- Phosphonate and phosphinate metabolism: 1, 0
- Aminobenzoate degradation: 1, 0
- Lipopolysaccharide biosynthesis: 1, 0
- Biosynthesis of ansamycins: 1, 0
- long-chain fatty acid activation: 1, 0
- N-Glycan biosynthesis: 1, 0
- Fatty Acid Degradation: 1, 0
- Ether lipid metabolism: 1, 0
- Penicillin and cephalosporin biosynthesis: 1, 0
- UREA CYCLE: 1, 0
- Biosynthesis of unsaturated fatty acids: 1, 0
- Styrene degradation: 1, 0
- superpathway of phospholipid biosynthesis I (bacteria): 1, 0
- Selenocompound metabolism: 1, 0
- ATP biosynthesis: 1, 0
- L-leucine degradation I: 1, 0

Biomass reaction Biomass_Bacteria: 54.613 H2O + 59.98 ATP + 0.001787 NAD + 4.5e-05 NADH + 0.000335 NADPH + 0.000112 NADP + 0.000168 CoA + 0.01128 NH3 + 0.000223 FAD + 0.000223 Pyridoxal phosphate + 0.000223 S-Adenosyl-L-methionine + 0.000279 Acetyl-CoA + 0.2557 L-Glutamate + 0.000223 Heme + 0.003008 Mn2+ + 0.5953 Glycine + 0.003008 Zn2+ + 0.4991 L-Alanine + 0.2091 GTP + 0.3334 L-Lysine + 0.2342 L-Aspartate + 0.000223 GSH + 0.00376 Sulfate + 0.2874 L-Arginine + 0.1298 CTP + 0.2557 L-Glutamine + 0.2097 L-Serine + 0.000223 TPP + 0.003008 Cu2+ + 0.1493 L-Methionine + 0.1401 UTP + 0.004512 Ca2+ + 0.05523 L-Tryptophan + 0.18 L-Phenylalanine + 0.134 L-Tyrosine + 3.1e-05 Malonyl-CoA + 9.8e-05 Succinyl-CoA + 0.08899 L-Cysteine + 0.000223 Tetrahydrofolate + 0.004512 Cl- + 0.4378 L-Leucine + 0.02481 dATP + 0.03327 Putrescine + 0.0921 L-Histidine + 0.000223 5-10-Methylenetetrahydrofolate + 0.2148 L-Proline + 0.2342 L-Asparagine + 0.003008 Co2+ + 0.4119 L-Valine + 0.2465 L-Threonine + 0.000223 10-Formyltetrahydrofolate + 0.000223 Chorismate + 0.000223 Riboflavin + 0.02561 dGTP + 0.007519 Mg + 0.006744 Spermidine + 0.2823 L-Isoleucine + 0.000223 5-Methyltetrahydrofolate + 0.02561 dCTP + 0.02481 TTP + 0.000223 Siroheme + 5.5e-05 Bactoprenyl diphosphate + 0.006767 Fe2+ + 0.006767 fe3 + 0.001345 two linked disacharide tripeptide murein units (uncrosslinked, middle of chain) + 0.000605 two disacharide linked murein units, tripeptide crosslinked tetrapeptide (A2pm->D-ala) (middle of chain) + 0.005381 two linked disacharide tetrapeptide murein units (uncrosslinked, middle of chain) + 0.005448 two disacharide linked murein units, tetrapeptide corsslinked tetrapeptide (A2pm->D-ala) (middle of chain) + 0.000673 three disacharide linked murein units (tetrapeptide crosslinked tetrapeptide (A2pm->D-ala) & tetrapeptide corsslinked tetrapeptide (A2pm->D-ala)) (middle of chain) => 59.81 ADP + 58.8062 Phosphate + 0.7498 PPi + 59.81 H+ + Biomass